Galactose metabolism in unclassified Clostridiales 5 (metagenomic species pangenome msp_0303)
Subsystem of Gut microbiome atlas model msp_0303, a genome-scale metabolic model of unclassified Clostridiales 5 (metagenomic species pangenome msp_0303). It holds 16 reactions.
The model file names no subsystems; reactions are grouped by the subsystem or pathway that their identifiers have in BiGG, VMH, KEGG or MetaCyc, so a group may be only a fragment of its pathway.

1. UDPglucose 4-epimerase (rxn00214), EC 5.1.3.2
   UDP-glucose <=> UDP-galactose  (cytosol)

2. UDP-D-galactopyranose furanomutase (rxn00358), EC 5.4.99.9
   UDP-galactose <=> UDP-D-galacto-1,4-furanose  (cytosol)

3. UDPglucose:alpha-D-galactose-1-phosphate uridylyltransferase (rxn00701), EC 2.7.7.12
   UDP-glucose + D-Galactose 1-phosphate <=> UDP-galactose + Glucose-1-phosphate  (cytosol)

4. Galactosylglycerol galactohydrolase (rxn00819), EC 3.2.1.22
   H2O + Galactosylglycerol => Glycerol + Galactose  (cytosol)

5. ATP:D-galactose 1-phosphotransferase (rxn00808), EC 2.7.1.6
   ATP + Galactose => ADP + D-Galactose 1-phosphate  (cytosol)

6. 1-alpha-D-Galactosyl-myo-inositol galactohydrolase (rxn00890), EC 3.2.1.22
   H2O + Galactinol => Galactose + L-Inositol  (cytosol)

7. Epimelibiose galactohydrolase (rxn00977), EC 3.2.1.22
   H2O + Epimelibiose => Galactose + D-Mannose  (cytosol)

8. Melibiitol galactohydrolase (rxn02093), EC 3.2.1.22
   H2O + Melibiitol => Galactose + Sorbitol  (cytosol)

9. D-Galactose 6-phosphate ketol-isomerase (rxn02318), EC 5.3.1.26
   6-Phospho-D-galactose <=> D-Tagatose 6-phosphate  (cytosol)

10. ATP:D-tagatose-6-phosphate 1-phosphotransferase (rxn02314), EC 2.7.1.11, 2.7.1.144, 2.7.1.145, 2.7.1.56
   ATP + D-Tagatose 6-phosphate => ADP + D-Tagatose 1,6-biphosphate  (cytosol)

11. D-Tagatose 1,6-bisphosphate triosephosphate lyase (rxn00787), EC 4.1.2.40
   D-Tagatose 1,6-biphosphate <=> Glycerone-phosphate + Glyceraldehyde3-phosphate  (cytosol)

12. a-galactosidase (stachyose) (rxn02596), EC 3.2.1.22
   H2O + Stachyose => Galactose + Melitose  (cytosol)

13. Raffinose galactohydrolase (rxn00818), EC 3.2.1.22
   H2O + Melitose => Sucrose + Galactose  (cytosol)

14. alpha-D-Glucoside glucohydrolase (rxn00575), EC 3.2.1.20, 3.2.1.26, 3.2.1.48
   H2O + Sucrose => D-Glucose + D-Fructose  (cytosol)

15. rxn03838, EC 3.2.1.22
   H2O + Manninotriose => Galactose + Melibiose  (cytosol)

16. alpha-D-Glucoside glucohydrolase (rxn00817), EC 3.2.1.20, 3.2.1.22
   H2O + Melibiose => D-Glucose + Galactose  (cytosol)